Pathway: Peroxisome - Coprococcus eutactus
KEGG pathway cev04146
Organism: Coprococcus eutactus (Prokaryotes > Bacteria > Clostridia > Coprococcus)
Genes are placed on KEGG's reference pathway by orthology. The organism may not use every step.
Class: Cellular Processes > Transport and catabolism

Genes:
  LK421_01525: AMP-binding protein [K01897; EC 6.2.1.3]
  nudC (LK421_04235): NAD(+) diphosphatase [K03426; EC 3.6.1.22]
  LK421_02920: NADP-dependent isocitrate dehydrogenase [K00031; EC 1.1.1.42]
